N(7)-methylguanine-tRNA biosynthesis in Staphylococcus pragensis

Class: tRNA modification. Proteins placed by automatic annotation (unreviewed entries).

Member: tRNA (guanine(46)-N(7))-methyltransferase (EC 2.1.1.33). Genes: trmB (E2558_05260, A0A4Z1C256)
  guanosine(46) in tRNA + S-adenosyl-L-methionine = N(7)-methylguanosine(46) in tRNA + S-adenosyl-L-homocysteine [RHEA:42708]
